Gluconeogenesis in Methanofervidicoccus A16

Genome GCF_003351865.1 (Euryarchaeota); 2 of 6 orthologous groups present.

- PpsA, Phosphoenolpyruvate synthase/pyruvate phosphate dikinase (COG0574; EC 2.7.9.1;EC 2.7.9.2): CFE53_RS04400 (WP_148120656.1, 765 aa)
- SuhB, Archaeal fructose-1,6-bisphosphatase (COG0483; EC 3.1.3.11): CFE53_RS06295 (WP_148120995.1, 577 aa)
Not found in this genome: PckA (COG1866), PckG (COG1274), Fbp (COG0158), FbpC (COG3855)
